Organism: Hafnia paralvei. Proteins placed by automatic annotation (unreviewed entries).

Sub-pathway: 1,4-dihydroxy-2-naphthoate from chorismate
Step 1 of 7: isochorismate synthase (EC 5.4.4.2). Genes: menF (CJD50_05860, A0A2A2ME63)
  chorismate = isochorismate [RHEA:18985]
Step 2 of 7: 2-succinyl-5-enolpyruvyl-6-hydroxy-3-cyclohexene-1-carboxylic-acid synthase (EC 2.2.1.9). Genes: menD (CJD50_05865, A0A2A2MEX6)
  isochorismate + 2-oxoglutarate + H(+) = 5-enolpyruvoyl-6-hydroxy-2-succinyl-cyclohex-3-ene-1-carboxylate + CO2 [RHEA:25593]
Step 3 of 7: 2-succinyl-6-hydroxy-2,4-cyclohexadiene-1-carboxylate synthase (EC 4.2.99.20). Genes: menH (CJD50_05870, A0A2A2ME75)
  5-enolpyruvoyl-6-hydroxy-2-succinyl-cyclohex-3-ene-1-carboxylate = (1R,6R)-6-hydroxy-2-succinyl-cyclohexa-2,4-diene-1-carboxylate + pyruvate [RHEA:25597]
Step 4 of 7: o-succinylbenzoate synthase (EC 4.2.1.113). Genes: menC (CJD50_05880, A0A2A2MDU8)
  (1R,6R)-6-hydroxy-2-succinyl-cyclohexa-2,4-diene-1-carboxylate = 2-succinylbenzoate + H2O [RHEA:10196]
Step 6 of 7: 1,4-dihydroxy-2-naphthoyl-CoA synthase (EC 4.1.3.36). Genes: menB (CJD50_05875, A0A2A2MF74)
  2-succinylbenzoyl-CoA + H(+) = 1,4-dihydroxy-2-naphthoyl-CoA + H2O [RHEA:26562]
Step 7 of 7: 1,4-dihydroxy-2-naphthoyl-CoA hydrolase (EC 3.1.2.28). Genes: menI (CJD50_19340, A0A2A2M8H5)
  1,4-dihydroxy-2-naphthoyl-CoA + H2O = 1,4-dihydroxy-2-naphthoate + CoA + H(+) [RHEA:26309]

Pathway: 1,4-dihydroxy-2-naphthoate biosynthesis (quinol/quinone metabolism) in Hafnia paralvei.
